Chorismate biosynthesis in Caulobacter vibrioides NA1000

Class: Metabolic intermediate biosynthesis. Proteins placed by automatic annotation (unreviewed entries).

Sub-pathway: chorismate from D-erythrose 4-phosphate and phosphoenolpyruvate
Step 1 of 7: 3-deoxy-7-phosphoheptulonate synthase (EC 2.5.1.54). Genes: CCNA_01463 (A0A0H3C6M7)
  D-erythrose 4-phosphate + phosphoenolpyruvate + H2O = 7-phospho-2-dehydro-3-deoxy-D-arabino-heptonate + phosphate [RHEA:14717]
